Protein translocation > endoplasmic reticulum > co-translational insertion system > SRP (signal recognition particle) receptor complex > component SR-alpha
Brassica napus, MapMan bin assignment (PLAZA 5.0)

Identifier: 23.3.1.2.1
Parent bin: Protein translocation > endoplasmic reticulum > co-translational insertion system > SRP (signal recognition particle) receptor complex

Genes assigned to this bin (4):
C07p58050, A03p60120, A01p07640, C01p08330
